Vitamin B6 metabolism in Bacteroides xylanisolvens ERR2230096
Subsystem of AGORA2 Bacteroides xylanisolvens ERR2230096, a genome-scale metabolic model of Bacteroides xylanisolvens ERR2230096, version 2.01. It holds 13 reactions and 8 genes.

reaction | equation | compartment | EC | gene rule | PMID
E4PD: Erythrose 4-phosphate dehydrogenase | D-Erythrose 4-phosphate + H2O + NAD+ <-> 4-Phospho-D-erythronate + 2 H+ + NADH | cytosol | 1.2.1.72 | ERR2230096.contigs.RAST.CDS.269 | -
PERD: Erythronate 4-phosphate (4per) dehydrogenase | 4-Phospho-D-erythronate + NAD+ <-> H+ + NADH + 2-Oxo-3-hydroxy-4-phosphobutanoate | cytosol | 1.1.1.290 | ERR2230096.contigs.RAST.CDS.3628 | -
OHPBAT: O-Phospho-4-hydroxy-L-threonine:2-oxoglutarate aminotransferase | L-glutamate + 2-Oxo-3-hydroxy-4-phosphobutanoate <-> 2-Oxoglutarate + O-Phospho-4-hydroxy-L-threonine | cytosol | 2.6.1.52 | ERR2230096.contigs.RAST.CDS.3443 | -
4HTHRS: 4-Hydroxy-L-threonine synthase | H2O + O-Phospho-4-hydroxy-L-threonine -> 4-Hydroxy-L-threonine + phosphate | cytosol | 4.2.3.1 | ERR2230096.contigs.RAST.CDS.2813 | -
PHTHRDH: NAD-dependent threonine 4-phosphate dehydrogenase | NAD+ + O-Phospho-4-hydroxy-L-threonine <-> 2-Amino-3-oxo-4-phosphonooxybutyrate + H+ + NADH | cytosol | 1.1.1.262 | ERR2230096.contigs.RAST.CDS.1437 | -
PDX5PSYN: pyridoxine 5-phosphate synthase | 3-Amino-2-oxopropyl phosphate + 1-deoxy-D-xylulose 5-phosphate -> 2 H2O + H+ + Pyridoxine 5-phosphate + phosphate | cytosol | 2.6.99.2 | ERR2230096.contigs.RAST.CDS.5210 | -
PDX5PO: Pyridoxine 5-Phosphate Oxidase | O2 + Pyridoxine 5-phosphate -> Hydrogen peroxide + Pyridoxal 5-phosphate | cytosol | 1.4.3.5 | ERR2230096.contigs.RAST.CDS.587 | -
PDX5PO2: pyridoxine 5-phosphate oxidase (anaerboic | NAD+ + Pyridoxine 5-phosphate -> H+ + NADH + Pyridoxal 5-phosphate | cytosol | 1.4.3.5 | - | -
PLPS: Pyridoxine biosynthesis glutamine amidotransferase | Glyceraldehyde 3-phosphate + L-glutamine + D-ribulose 5-phosphate(2-) -> L-glutamate + 3 H2O + H+ + phosphate + Pyridoxal 5-phosphate | cytosol | 2.4.2.- | - | -
PYDAMK: Pyridoxamine Kinase | ATP + Pyridoxamine -> ADP + H+ + Pyridoxamine 5-phosphate | cytosol | 2.7.1.35 | ERR2230096.contigs.RAST.CDS.2569 | -
PYAM5POr: Pyridoxamine 5-Phosphate Oxidase | H2O + O2 + Pyridoxamine 5-phosphate -> Hydrogen peroxide + Ammonium + Pyridoxal 5-phosphate | cytosol | 1.4.3.5 | ERR2230096.contigs.RAST.CDS.587 | -
PYDXK: Pyridoxal Kinase | ATP + Pyridoxal -> ADP + H+ + Pyridoxal 5-phosphate | cytosol | 2.7.1.35 | ERR2230096.contigs.RAST.CDS.2569 | -
PYDXNK: Pyridoxine Kinase | ATP + Pyridoxine -> ADP + H+ + Pyridoxine 5-phosphate | cytosol | 2.7.1.35 | ERR2230096.contigs.RAST.CDS.2569 | -

Genes: ERR2230096.contigs.RAST.CDS.2813, ERR2230096.contigs.RAST.CDS.269, ERR2230096.contigs.RAST.CDS.3443, ERR2230096.contigs.RAST.CDS.587, ERR2230096.contigs.RAST.CDS.5210, ERR2230096.contigs.RAST.CDS.3628, ERR2230096.contigs.RAST.CDS.1437, ERR2230096.contigs.RAST.CDS.2569